Paradevosia tibetensis fig4

Carbohydrate-active enzymes of this genome, by CAZy family (locus or protein name [GenBank protein]).
Taxonomy ID: 1447062
Lineage: cellular organisms; Bacteria; Pseudomonadati; Pseudomonadota; Alphaproteobacteria; Hyphomicrobiales; Devosiaceae; Paradevosia
Glycoside Hydrolases (GH) in 39 proteins; GlycosylTransferases (GT) in 43 proteins; Carbohydrate Esterases (CE) in 8 proteins; Carbohydrate-Binding Modules (CBM) in 5 proteins

GH1
  FNA67_04560 [QEE19489.1]
GH2
  FNA67_06740 [QEE19888.1]
  FNA67_06980 [QEE19930.1]
GH3
  FNA67_02725 [QEE19154.1]
  FNA67_19330 [QEE22183.1]
  FNA67_14380 [QEE21298.1]
  FNA67_17785 [QEE21915.1]
GH4
  FNA67_04440 [QEE19465.1]
  FNA67_04095 [QEE19404.1]
GH8
  FNA67_07855 [QEE20093.1]
GH13
  FNA67_04505 [QEE19478.1]
  FNA67_04590 [QEE22692.1]
GH15
  FNA67_04310 [QEE19442.1]
GH16
  FNA67_12415 [QEE20932.1]
GH20
  FNA67_07215 [QEE19972.1]
  FNA67_21365 [QEE22556.1]
GH23
  FNA67_00470 [QEE18746.1]
  FNA67_13580 [QEE21141.1]
  FNA67_17975 [QEE21949.1]
  FNA67_09210 [QEE20341.1]
GH25
  FNA67_21290 [QEE22543.1]
GH29
  FNA67_17260 [QEE21824.1]
GH33
  FNA67_19270 [QEE22171.1]
GH38
  FNA67_04345 [QEE19449.1]
  FNA67_11515 [QEE20762.1]
  FNA67_18805 [QEE22094.1]
GH42
  FNA67_10120 [QEE20501.1]
GH43+CBM91
  FNA67_21570 [QEE22591.1]
GH51
  FNA67_12675 [QEE20980.1]
GH63
  FNA67_10385 [QEE20553.1]
GH78
  FNA67_10550 [QEE22769.1]
GH103
  FNA67_18390 [QEE22022.1]
GH108
  FNA67_06610 [QEE19862.1]
  FNA67_09700 [QEE20429.1]
GH127
  FNA67_20455 [QEE22387.1]
GH172
  FNA67_07700 [QEE20064.1]
GHnc
  FNA67_08975 [QEE20297.1]
GT1
  FNA67_09855 [QEE20454.1]
GT2
  FNA67_03980 [QEE19381.1]
  FNA67_05750 [QEE19707.1]
  FNA67_01455 [QEE18923.1]
  FNA67_02100 [QEE19041.1]
  FNA67_02095 [QEE19040.1]
  FNA67_07845 (BcsA) [QEE20091.1]
  FNA67_12465 [QEE20942.1]
  FNA67_12440 [QEE20937.1]
  FNA67_12755 [QEE20992.1]
  FNA67_15260 [QEE21462.1]
  FNA67_10365 [QEE20549.1]
  FNA67_15255 [QEE21461.1]
  FNA67_04685 [QEE22693.1]
GT4
  FNA67_00360 [QEE18726.1]
  FNA67_05755 [QEE19708.1]
  FNA67_00415 [QEE18737.1]
  FNA67_05740 [QEE19705.1]
  FNA67_00375 [QEE18729.1]
  FNA67_09805 [QEE20445.1]
  FNA67_09915 [QEE20466.1]
  FNA67_14365 [QEE21295.1]
GT4+GT4
  FNA67_00380 [QEE18730.1]
GT5
  FNA67_15205 (GlgA) [QEE21453.1]
GT8
  FNA67_00915 [QEE18828.1]
  FNA67_00910 [QEE18827.1]
  FNA67_17040 [QEE21783.1]
GT19
  FNA67_10100 [QEE20497.1]
GT26
  FNA67_05745 [QEE19706.1]
  FNA67_02090 [QEE19039.1]
GT28
  FNA67_14930 (MurG) [QEE21402.1]
GT32
  FNA67_00920 [QEE18829.1]
GT32+GTnc
  FNA67_15635 [QEE21529.1]
GT35
  FNA67_15220 [QEE21456.1]
GT51
  FNA67_00030 [QEE18664.1]
  FNA67_05775 (PbpC) [QEE19712.1]
  FNA67_20285 (MtgA) [QEE22356.1]
  FNA67_11930 [QEE20838.1]
  FNA67_14800 [QEE21378.1]
GT119
  FNA67_14935 [QEE22805.1]
GT121
  FNA67_00905 [QEE18826.1]
GTnc
  FNA67_12430 [QEE20935.1]
CE4
  FNA67_07955 (PuuE) [QEE20113.1]
  FNA67_13495 [QEE22799.1]
  FNA67_16355 (PuuE) [QEE22826.1]
CE7
  FNA67_15280 [QEE21465.1]
CE9
  FNA67_08990 [QEE20300.1]
  FNA67_07620 [QEE20048.1]
  FNA67_09180 (NagA) [QEE20335.1]
CE11
  FNA67_14895 [QEE21395.1]
CBM48+GH13
  FNA67_15215 (GlgB) [QEE21455.1]
  FNA67_15195 (GlgX) [QEE21451.1]
CBM50
  FNA67_06930 [QEE19921.1]
  FNA67_11405 [QEE20741.1]